Stachyose biosynthesis

Organism: Sorghum bicolor
Source: Plant Reactome R-SBI-1119417; GO: stachyose biosynthetic process (GO:0033532)

Inferred computationally, by protein orthology, from the curated rice pathway; names of forms and residue numbers follow that pathway's proteins.

Part of: Carbohydrate metabolism

Steps:

(1) stachyose synthase
Equation: galactinol + raffinose -> myo-inositol + stachyose
Takes place in: cytosol
Catalysed by: LOC8078430, hydrolase activity, hydrolyzing O-glycosyl compounds (EC 3.2.1)
Where:
  galactinol = alpha-D-galactosyl-(1->3)-1D-myo-inositol

Participating genes (1): LOC8078430